# Lipoic acid metabolism - Kocuria sp. KD4
KEGG pathway kod00785
Organism: Kocuria sp. KD4 (Prokaryotes > Bacteria > Actinomycetota > Kocuria)
Genes are placed on KEGG's reference pathway by orthology. The organism may not use every step.
Class: Metabolism > Metabolism of cofactors and vitamins

[Pyruvate oxidation, pyruvate => acetyl-CoA (module M00307, complete in this genome)]
Step 1: Pyruvate + Thiamin diphosphate => 2-(alpha-Hydroxyethyl)thiamine diphosphate. Pyruvate + Thiamin diphosphate <=> 2-(alpha-Hydroxyethyl)thiamine diphosphate + CO2 (R00014, EC 1.2.4.1). Catalysed by pyruvate dehydrogenase E1 component: aceE (HBK84_05600), aceE (HBK84_10555).
Step 2: 2-(alpha-Hydroxyethyl)thiamine diphosphate + Enzyme N6-(lipoyl)lysine <=> [Dihydrolipoyllysine-residue acetyltransferase] S-acetyldihydrolipoyllysine + Thiamin diphosphate (R03270, EC 1.2.4.1). Catalysed by pyruvate dehydrogenase E1 component: aceE.
Step 3: [Dihydrolipoyllysine-residue acetyltransferase] S-acetyldihydrolipoyllysine => Acetyl-CoA + Enzyme N6-(dihydrolipoyl)lysine. Acetyl-CoA + Enzyme N6-(dihydrolipoyl)lysine <=> CoA + [Dihydrolipoyllysine-residue acetyltransferase] S-acetyldihydrolipoyllysine (R02569, EC 2.3.1.12). Catalysed by pyruvate dehydrogenase E2 component (dihydrolipoyllysine-residue acetyltransferase): sucB (HBK84_07580).
- Alternative to steps 1-3: Pyruvate => Acetyl-CoA. Pyruvate + CoA + NAD+ <=> Acetyl-CoA + CO2 + NADH + H+ (R00209, EC 1.2.1.104). Catalysed by pyruvate dehydrogenase E1 component: aceE; dihydrolipoyl dehydrogenase: lpdA (HBK84_07575); pyruvate dehydrogenase E2 component (dihydrolipoyllysine-residue acetyltransferase): sucB.
Step 4: Enzyme N6-(dihydrolipoyl)lysine <=> Enzyme N6-(lipoyl)lysine. Enzyme N6-(dihydrolipoyl)lysine + NAD+ <=> Enzyme N6-(lipoyl)lysine + NADH + H+ (R07618, EC 1.8.1.4). Catalysed by dihydrolipoyl dehydrogenase: lpdA.

[Lipoic acid biosynthesis, plants and bacteria, octanoyl-ACP => dihydrolipoyl-E2/H (module M00881, complete in this genome)]
Step 1: Octanoyl-[acp] => [Lipoyl-carrier protein E2]-N6-octanoyl-L-lysine. Octanoyl-[acp] + Lipoyl-carrier protein E2 <=> [Lipoyl-carrier protein E2]-N6-octanoyl-L-lysine + Acyl-carrier protein (R12427, EC 2.3.1.181). Catalysed by lipoyl(octanoyl) transferase: lipB (HBK84_07595).
Step 2: [Lipoyl-carrier protein E2]-N6-octanoyl-L-lysine => Enzyme N6-(dihydrolipoyl)lysine. [Lipoyl-carrier protein E2]-N6-octanoyl-L-lysine + [Fe-S] cluster scaffold protein carrying a [4Fe-4S]2+ cluster + 2 S-Adenosyl-L-methionine + 2 Reduced [2Fe-2S] ferredoxin + 8 H+ <=> Enzyme N6-(dihydrolipoyl)lysine + [Fe-S] cluster scaffold protein + 2 Hydrogen sulfide + 4 Fe2+ + 2 L-Methionine + 2 5'-Deoxyadenosine + 2 Oxidized [2Fe-2S] ferredoxin (R12423, EC 2.8.1.8). Catalysed by lipoyl synthase: lipA (HBK84_07600).
Step 3: From the substrate of step 1: Octanoyl-[acp] => [Glycine cleavage system H]-N6-octanoyl-L-lysine. Octanoyl-[acp] + Glycine cleavage system H <=> [Glycine cleavage system H]-N6-octanoyl-L-lysine + Acyl-carrier protein (R12428, EC 2.3.1.181). Catalysed by lipoyl(octanoyl) transferase: lipB.
Step 4: [Glycine cleavage system H]-N6-octanoyl-L-lysine => Dihydrolipoylprotein. [Glycine cleavage system H]-N6-octanoyl-L-lysine + [Fe-S] cluster scaffold protein carrying a [4Fe-4S]2+ cluster + 2 S-Adenosyl-L-methionine + 2 Reduced [2Fe-2S] ferredoxin + 8 H+ <=> Dihydrolipoylprotein + [Fe-S] cluster scaffold protein + 2 Hydrogen sulfide + 4 Fe2+ + 2 L-Methionine + 2 5'-Deoxyadenosine + 2 Oxidized [2Fe-2S] ferredoxin (R12424, EC 2.8.1.8). Catalysed by lipoyl synthase: lipA.

[Glycine cleavage system (module M00621, complete in this genome)]
Step 1: Glycine + Lipoylprotein <=> [Protein]-S8-aminomethyldihydrolipoyllysine + CO2 (R03425, EC 1.4.4.2). Catalysed by glycine cleavage system P protein (glycine dehydrogenase): gcvP (HBK84_03260).
Step 2: [Protein]-S8-aminomethyldihydrolipoyllysine + Tetrahydrofolate <=> Dihydrolipoylprotein + 5,10-Methylenetetrahydrofolate + Ammonia (R04125, EC 2.1.2.10). Catalysed by glycine cleavage system T protein (aminomethyltransferase): gcvT (HBK84_03265).
Step 3: Dihydrolipoylprotein <=> Lipoylprotein. Dihydrolipoylprotein + NAD+ <=> Lipoylprotein + NADH + H+ (R03815, EC 1.8.1.4). Catalysed by dihydrolipoyl dehydrogenase: lpdA.
Step 4: From the substrate of step 2: Glycine + Tetrahydrofolate => Ammonia + 5,10-Methylenetetrahydrofolate. Glycine + Tetrahydrofolate + NAD+ <=> 5,10-Methylenetetrahydrofolate + Ammonia + CO2 + NADH + H+ (R01221, EC 1.4.1.27). Catalysed by glycine cleavage system P protein (glycine dehydrogenase): gcvP; dihydrolipoyl dehydrogenase: lpdA; glycine cleavage system T protein (aminomethyltransferase): gcvT; glycine cleavage system H protein: gcvH (HBK84_07980).

[Further reactions]
- Dihydrolipoylprotein => Enzyme N6-(dihydrolipoyl)lysine. Dihydrolipoylprotein + Lipoyl-carrier protein E2 <=> Glycine cleavage system H + Enzyme N6-(dihydrolipoyl)lysine (R12432, EC 2.3.1.204). Catalysed by lipoyl-[GcvH]:protein N-lipoyltransferase: HBK84_07345.
- Links Enzyme N6-(dihydrolipoyl)lysine + 2-Methylpropanoyl-CoA and [Dihydrolipoyllysine-residue (2-methylpropanoyl)transferase] S-(2-methylpropanoyl)dihydrolipoyllysine. 2-Methylpropanoyl-CoA + Enzyme N6-(dihydrolipoyl)lysine <=> CoA + [Dihydrolipoyllysine-residue (2-methylpropanoyl)transferase] S-(2-methylpropanoyl)dihydrolipoyllysine (R02662, EC 2.3.1.168). Catalysed by 2-oxoisovalerate dehydrogenase E2 component (dihydrolipoyl transacylase): HBK84_01835, HBK84_02470, HBK84_11495.
- Links Enzyme N6-(dihydrolipoyl)lysine + (S)-2-Methylbutanoyl-CoA and [Dihydrolipoyllysine-residue (2-methylpropanoyl)transferase] S-(2-methylbutanoyl)dihydrolipoyllysine. (S)-2-Methylbutanoyl-CoA + Enzyme N6-(dihydrolipoyl)lysine <=> CoA + [Dihydrolipoyllysine-residue (2-methylpropanoyl)transferase] S-(2-methylbutanoyl)dihydrolipoyllysine (R03174, EC 2.3.1.168). Catalysed by 2-oxoisovalerate dehydrogenase E2 component (dihydrolipoyl transacylase): HBK84_01835, HBK84_02470, HBK84_11495.
- Links Enzyme N6-(dihydrolipoyl)lysine + 3-Methylbutanoyl-CoA and [Dihydrolipoyllysine-residue (2-methylpropanoyl)transferase] S-(3-methylbutanoyl)dihydrolipoyllysine. 3-Methylbutanoyl-CoA + Enzyme N6-(dihydrolipoyl)lysine <=> CoA + [Dihydrolipoyllysine-residue (2-methylpropanoyl)transferase] S-(3-methylbutanoyl)dihydrolipoyllysine (R04097, EC 2.3.1.168). Catalysed by 2-oxoisovalerate dehydrogenase E2 component (dihydrolipoyl transacylase): HBK84_01835, HBK84_02470, HBK84_11495.
- 2-Oxoglutarate + Thiamin diphosphate => 3-Carboxy-1-hydroxypropyl-ThPP. 2-Oxoglutarate + Thiamin diphosphate <=> 3-Carboxy-1-hydroxypropyl-ThPP + CO2 (R00621, EC 1.2.4.2). Catalysed by multifunctional 2-oxoglutarate metabolism enzyme: HBK84_04895.
- 3-Carboxy-1-hydroxypropyl-ThPP + Enzyme N6-(lipoyl)lysine <=> [Dihydrolipoyllysine-residue succinyltransferase] S-succinyldihydrolipoyllysine + Thiamin diphosphate (R03316, EC 1.2.4.2). Catalysed by multifunctional 2-oxoglutarate metabolism enzyme: HBK84_04895.
- Links Thiamin diphosphate + 3-Methyl-2-oxobutanoic acid and 2-Methyl-1-hydroxypropyl-ThPP. 3-Methyl-2-oxobutanoic acid + Thiamin diphosphate <=> 2-Methyl-1-hydroxypropyl-ThPP + CO2 (R07599, EC 1.2.4.4). Catalysed by 2-oxoisovalerate dehydrogenase E1 component subunit alpha: HBK84_01825, HBK84_11485; 2-oxoisovalerate dehydrogenase E1 component subunit beta: HBK84_01830, HBK84_11490.
- Links 2-Methyl-1-hydroxypropyl-ThPP + Enzyme N6-(lipoyl)lysine and Thiamin diphosphate + [Dihydrolipoyllysine-residue (2-methylpropanoyl)transferase] S-(2-methylpropanoyl)dihydrolipoyllysine. 2-Methyl-1-hydroxypropyl-ThPP + Enzyme N6-(lipoyl)lysine <=> [Dihydrolipoyllysine-residue (2-methylpropanoyl)transferase] S-(2-methylpropanoyl)dihydrolipoyllysine + Thiamin diphosphate (R07600, EC 1.2.4.4). Catalysed by 2-oxoisovalerate dehydrogenase E1 component subunit alpha: HBK84_01825, HBK84_11485; 2-oxoisovalerate dehydrogenase E1 component subunit beta: HBK84_01830, HBK84_11490.
- Links Thiamin diphosphate + 4-Methyl-2-oxopentanoate and 3-Methyl-1-hydroxybutyl-ThPP. 4-Methyl-2-oxopentanoate + Thiamin diphosphate <=> 3-Methyl-1-hydroxybutyl-ThPP + CO2 (R07601, EC 1.2.4.4). Catalysed by 2-oxoisovalerate dehydrogenase E1 component subunit alpha: HBK84_01825, HBK84_11485; 2-oxoisovalerate dehydrogenase E1 component subunit beta: HBK84_01830, HBK84_11490.
- Links 3-Methyl-1-hydroxybutyl-ThPP + Enzyme N6-(lipoyl)lysine and Thiamin diphosphate + [Dihydrolipoyllysine-residue (2-methylpropanoyl)transferase] S-(3-methylbutanoyl)dihydrolipoyllysine. 3-Methyl-1-hydroxybutyl-ThPP + Enzyme N6-(lipoyl)lysine <=> [Dihydrolipoyllysine-residue (2-methylpropanoyl)transferase] S-(3-methylbutanoyl)dihydrolipoyllysine + Thiamin diphosphate (R07602, EC 1.2.4.4). Catalysed by 2-oxoisovalerate dehydrogenase E1 component subunit alpha: HBK84_01825, HBK84_11485; 2-oxoisovalerate dehydrogenase E1 component subunit beta: HBK84_01830, HBK84_11490.
- Links Thiamin diphosphate + (S)-3-Methyl-2-oxopentanoic acid and 2-Methyl-1-hydroxybutyl-ThPP. (S)-3-Methyl-2-oxopentanoic acid + Thiamin diphosphate <=> 2-Methyl-1-hydroxybutyl-ThPP + CO2 (R07603, EC 1.2.4.4). Catalysed by 2-oxoisovalerate dehydrogenase E1 component subunit alpha: HBK84_01825, HBK84_11485; 2-oxoisovalerate dehydrogenase E1 component subunit beta: HBK84_01830, HBK84_11490.
- Links 2-Methyl-1-hydroxybutyl-ThPP + Enzyme N6-(lipoyl)lysine and Thiamin diphosphate + [Dihydrolipoyllysine-residue (2-methylpropanoyl)transferase] S-(2-methylbutanoyl)dihydrolipoyllysine. 2-Methyl-1-hydroxybutyl-ThPP + Enzyme N6-(lipoyl)lysine <=> [Dihydrolipoyllysine-residue (2-methylpropanoyl)transferase] S-(2-methylbutanoyl)dihydrolipoyllysine + Thiamin diphosphate (R07604, EC 1.2.4.4). Catalysed by 2-oxoisovalerate dehydrogenase E1 component subunit alpha: HBK84_01825, HBK84_11485; 2-oxoisovalerate dehydrogenase E1 component subunit beta: HBK84_01830, HBK84_11490.
- [Dihydrolipoyllysine-residue succinyltransferase] S-succinyldihydrolipoyllysine => Succinyl-CoA + Enzyme N6-(dihydrolipoyl)lysine. Succinyl-CoA + Enzyme N6-(dihydrolipoyl)lysine <=> CoA + [Dihydrolipoyllysine-residue succinyltransferase] S-succinyldihydrolipoyllysine (R02570, EC 2.3.1.61). Catalysed by multifunctional 2-oxoglutarate metabolism enzyme: HBK84_04895.
- (R)-Lipoate => Lipoyl-AMP. ATP + (R)-Lipoate <=> Diphosphate + Lipoyl-AMP (R07770, EC 6.3.1.20). Catalysed by lipoate---protein ligase: HBK84_06585.
- Octanoic acid => [Lipoyl-carrier protein E2]-N6-octanoyl-L-lysine. ATP + Octanoic acid + Lipoyl-carrier protein E2 <=> [Lipoyl-carrier protein E2]-N6-octanoyl-L-lysine + AMP + Diphosphate (R12429, EC 6.3.1.20). Catalysed by lipoate---protein ligase: HBK84_06585.
- (R)-Lipoate => Lipoylprotein. ATP + (R)-Lipoate + Glycine cleavage system H <=> Lipoylprotein + AMP + Diphosphate (R12433, EC 6.3.1.20). Catalysed by lipoate---protein ligase: HBK84_06585.
- Dihydrolipoate => Dihydrolipoyl-AMP. ATP + Dihydrolipoate <=> Dihydrolipoyl-AMP + Diphosphate (R12434). Catalysed by lipoate---protein ligase: HBK84_06585.
- (R)-Lipoate => Enzyme N6-(lipoyl)lysine. ATP + (R)-Lipoate + Lipoyl-carrier protein E2 <=> Enzyme N6-(lipoyl)lysine + AMP + Diphosphate (R12449, EC 6.3.1.20). Catalysed by lipoate---protein ligase: HBK84_06585.

[Modules complete in this genome]
- Glycine cleavage system (M00621)
- Pyruvate oxidation, pyruvate => acetyl-CoA (M00307)
- Lipoic acid biosynthesis, plants and bacteria, octanoyl-ACP => dihydrolipoyl-E2/H (M00881)
